Organism: Pan paniscus
Source: Rat Genome Database Pathway Ontology annotations
Evidence codes: ISO sequence orthology

Genes annotated directly (2):
- ADRB2 (adrenoceptor beta 2): ISO PMID:18426615
- ADRB1 (adrenoceptor beta 1): ISO from SMPDB; ISO PMID:19127141

Genes annotated directly: ISO from SMPDB (59):
ABCC8, ABCC9, AGTR1, ALG10B, ATP1A1, ATP1A2, ATP1A3, ATP1A4, ATP1B1, ATP1B2, ATP1B3, ATP1B4, ATP2A2, CACNA1C, CACNA1G, CACNA1H, CACNA2D2, CACNB1, CALM1, CHRM2, DLG1, FXYD2, HCN4, ITPR1, KCNA5,
KCND3, KCNE1, KCNE2, KCNH2, KCNIP2, KCNJ11, KCNJ2, KCNJ3, KCNJ4, KCNJ5, KCNJ8, KCNK1, KCNQ1, MYLK, PLCB1, PLN, PRKACA, PRKAR1A, RYR2, SCN5A, SLC8A1, SNTA1, SNTB1, SNTB2, TNNC1,
TNNC2, TNNI1, TNNI2, TNNI3, TNNT1, TNNT2, TNNT3, TPM1, TPM2

Pathway: adrenergic beta receptor agonist and beta-blocker pharmacodynamics pathway
The pathway of beta adrenergic drug-target interactions and of the biochemical or physiological responses to drug. The beta-agonists are used to stimulate while the beta-blockers are used to inhibit the action of adrenergic beta receptors, as necessary. Adrenergic beta receptors are G-protein coupled receptors that in response to epinephrine or norepinephrine elicit various sympathetic responses important for proper cardiac function and in the case of beta2 receptor, smooth muscle relaxation and bronchodilation. Genetic variations can cause differences in the response of the organism to the drug.
Identifier: PW:0000801
Parent terms: is a adrenergic beta receptor drug pathway - beta-agonist and beta-blocker
